One subsystem of Photobacterium_phosphoreum_MAG_01_testmultiplegenomes (TheMEMOLab/SalmonMicrobialGenomeAtlas_SMGA), a genome-scale metabolic model of Photobacterium phosphoreum: 7 reactions and 6 genes.
The model file names no subsystems; reactions are grouped by the subsystem or pathway that their identifiers have in BiGG, VMH, KEGG or MetaCyc, so a group may be only a fragment of its pathway.

1. D erythrose 4 phosphate NAD plus oxidoreductase, EC 1.2.1.72
   H2O + NAD+ + D-Erythrose 4-phosphate -> 2 H+ + NADH + 4-Phospho-D-erythronate  (cytosol)
   Genes: Photobacterium_phosphoreum_MAG_01__testmultiplegenomes.RAST.CDS.328

2. 4 phospho D erythronate NAD plus 2 oxidoreductase, EC 1.1.1.290
   NAD+ + 4-Phospho-D-erythronate <-> H+ + NADH + 2-Oxo-3-hydroxy-4-phosphobutanoate  (cytosol)
   Genes: Photobacterium_phosphoreum_MAG_01__testmultiplegenomes.RAST.CDS.1184

3. O Phospho 4 hydroxy L threonine phospho lyase adding water, EC 4.2.3.1
   H2O + O-Phospho-4-hydroxy-L-threonine -> Phosphate + 4-Hydroxy-L-threonine  (cytosol)
   Genes: Photobacterium_phosphoreum_MAG_01__testmultiplegenomes.RAST.CDS.1234

4. NAD dependent threonine 4 phosphate dehydrogenase, EC 1.1.1.262
   NAD+ + O-Phospho-4-hydroxy-L-threonine <-> H+ + NADH + amopbut_L  (cytosol)
   Genes: Photobacterium_phosphoreum_MAG_01__testmultiplegenomes.RAST.CDS.1107

5. pyridoxine 5 phosphate synthase, EC 2.6.99.2
   1-deoxy-D-xylulose 5-phosphate + 3a2opp -> 2 H2O + H+ + Phosphate + Pyridoxine 5'-phosphate  (cytosol)
   Genes: Photobacterium_phosphoreum_MAG_01__testmultiplegenomes.RAST.CDS.361

6. pyridoxal 5 phosphate phosphohydrolase, EC 3.1.3.74
   H2O + Pyridoxal 5'-phosphate -> Phosphate + Pyridoxal  (cytosol)
   Genes: Photobacterium_phosphoreum_MAG_01__testmultiplegenomes.RAST.CDS.76

7. ATP pyridoxal 5 phosphotransferase, EC 2.7.1.35
   ATP + Pyridoxal -> H+ + ADP + Pyridoxal 5'-phosphate  (cytosol)
   Genes: unknown gene

Subsystem: Vitamin B6 metabolism